L-methionine biosynthesis via de novo pathway in Cephaloticoccus primus

Class: Amino-acid biosynthesis. Proteins placed by automatic annotation (unreviewed entries).

Sub-pathway: L-homoserine from L-aspartate
Step 1 of 3: aspartate kinase (EC 2.7.2.4). Genes: AXK11_05260 (A0A139SN82)
  L-aspartate + ATP = 4-phospho-L-aspartate + ADP [RHEA:23776]
Step 2 of 3: aspartate-semialdehyde dehydrogenase (EC 1.2.1.11). Genes: asd (AXK11_05875, A0A139SLU6)
  L-aspartate 4-semialdehyde + phosphate + NADP(+) = 4-phospho-L-aspartate + NADPH + H(+) [RHEA:24284]

Sub-pathway: L-methionine from L-homocysteine (MetE route)
Step 1 of 1: 5-methyltetrahydropteroyltriglutamate--homocysteine S-methyltransferase (EC 2.1.1.14). Genes: metE (AXK11_01890, A0A139SU06)
  5-methyltetrahydropteroyltri-L-glutamate + L-homocysteine = tetrahydropteroyltri-L-glutamate + L-methionine [RHEA:21196]

Sub-pathway: O-acetyl-L-homoserine from L-homoserine
Step 1 of 1: homoserine O-acetyltransferase (EC 2.3.1.31). Genes: metX (AXK11_01110, A0A139SUF3)
  L-homoserine + acetyl-CoA = O-acetyl-L-homoserine + CoA [RHEA:13701]

Not placed at a step:
Other members. Genes: AXK11_05255 (A0A139SMV6)
